# METAP1
Organism: Homo sapiens
Evidence: text mining, prediction, high-throughput screens or automatic expansion of pathway diagrams; not curated as such by hand
Identifier: P53582
Protein name: Methionine aminopeptidase 1

Text-mined or predicted regulation:
Transcription factors without a cited paper, each regulates transcription of METAP1: CEBPA, EGR1, ETS1, FOXA1, FOXP1, STAT1, TFAP2C, ZNF263 [PAZAR, DoRothEA confidence D]; CTCF [ARACNe-GTEx, ENCODE-proximal, PAZAR, DoRothEA confidence D]; RAD21 [ENCODE-proximal]